Pathway: Porphyrin metabolism - Mycobacterium dioxanotrophicus
KEGG pathway mdx00860
Organism: Mycobacterium dioxanotrophicus (Prokaryotes > Bacteria > Actinomycetota > Mycobacterium)
Projected from a reference pathway through KEGG orthologs, so not all of it need apply to this organism.
Class: Metabolism > Metabolism of cofactors and vitamins

[Cobalamin biosynthesis, cobyrinate a,c-diamide => cobalamin (module M00122, complete in this genome)]
1. Cob(II)yrinate a,c diamide => Adenosyl cobyrinate a,c diamide. 2 ATP + 2 Cob(II)yrinate a,c diamide + [Reduced NADPH---hemoprotein reductase] <=> 2 Triphosphate + 2 Adenosyl cobyrinate a,c diamide + [Oxidized NADPH---hemoprotein reductase] (R12184, EC 2.5.1.17). Catalysed by cob(I)alamin adenosyltransferase: BTO20_09895; cob(I)alamin adenosyltransferase: BTO20_22570.
2. Adenosyl cobyrinate a,c diamide => Adenosyl cobyrinate hexaamide. Adenosyl cobyrinate a,c diamide + 4 L-Glutamine + 4 ATP + 4 H2O <=> Adenosyl cobyrinate hexaamide + 4 L-Glutamate + 4 Orthophosphate + 4 ADP (R05225, EC 6.3.5.10). Catalysed by adenosylcobyric acid synthase: BTO20_22660.
3. Adenosyl cobyrinate hexaamide => Adenosyl cobinamide. ATP + Adenosyl cobyrinate hexaamide + (R)-1-Aminopropan-2-ol <=> ADP + Orthophosphate + Adenosyl cobinamide (R07302, EC 6.3.1.10). Catalysed by adenosylcobinamide-phosphate synthase: BTO20_13170.
4. Adenosyl cobinamide => Adenosyl cobinamide phosphate. Adenosyl cobinamide + ATP <=> Adenosyl cobinamide phosphate + ADP (R05221, EC 2.7.1.156). Catalysed by adenosylcobinamide kinase / adenosylcobinamide-phosphate guanylyltransferase: BTO20_13390. Alternatively: Adenosyl cobinamide + GTP <=> Adenosyl cobinamide phosphate + GDP (R06558, EC 2.7.1.156). Catalysed by adenosylcobinamide kinase / adenosylcobinamide-phosphate guanylyltransferase: BTO20_13390.
Alternative to steps 3-4: Adenosyl cobyrinate hexaamide => Adenosyl cobinamide phosphate. Adenosyl cobyrinate hexaamide + D-1-Aminopropan-2-ol O-phosphate + ATP <=> Adenosyl cobinamide phosphate + ADP + Orthophosphate (R06529, EC 6.3.1.10). Catalysed by adenosylcobinamide-phosphate synthase: BTO20_13170.
5. Adenosyl cobinamide phosphate => Adenosine-GDP-cobinamide. Adenosyl cobinamide phosphate + GTP <=> Adenosine-GDP-cobinamide + Diphosphate (R05222, EC 2.7.7.62). Catalysed by adenosylcobinamide kinase / adenosylcobinamide-phosphate guanylyltransferase: BTO20_13390.
6. New starting compound: Dimethylbenzimidazole => N1-(5-Phospho-alpha-D-ribosyl)-5,6-dimethylbenzimidazole. Nicotinate D-ribonucleotide + Dimethylbenzimidazole <=> Nicotinate + N1-(5-Phospho-alpha-D-ribosyl)-5,6-dimethylbenzimidazole + H+ (R04148, EC 2.4.2.21). Catalysed by nicotinate-nucleotide--dimethylbenzimidazole phosphoribosyltransferase: BTO20_13385.
7. N1-(5-Phospho-alpha-D-ribosyl)-5,6-dimethylbenzimidazole => alpha-Ribazole. N1-(5-Phospho-alpha-D-ribosyl)-5,6-dimethylbenzimidazole + H2O <=> alpha-Ribazole + Orthophosphate (R04594, EC 3.1.3.73). Catalysed by ribonuclease H / adenosylcobalamin/alpha-ribazole phosphatase: BTO20_13205.
8. Adenosine-GDP-cobinamide + alpha-Ribazole => Cobamide coenzyme. Cobamide coenzyme + GMP <=> Adenosine-GDP-cobinamide + alpha-Ribazole (R05223, EC 2.7.8.26). Catalysed by adenosylcobinamide-GDP ribazoletransferase: BTO20_13380.

[Heme biosynthesis, bacteria, glutamyl-tRNA => coproporphyrin III => heme (module M00926, complete in this genome)]
1. L-Glutamyl-tRNA(Glu) => (S)-4-Amino-5-oxopentanoate. L-Glutamyl-tRNA(Glu) + NADPH + H+ <=> (S)-4-Amino-5-oxopentanoate + tRNA(Glu) + NADP+ (R04109, EC 1.2.1.70). Catalysed by glutamyl-tRNA reductase: BTO20_05070.
2. (S)-4-Amino-5-oxopentanoate => 5-Aminolevulinate. 5-Aminolevulinate <=> (S)-4-Amino-5-oxopentanoate (R02272, EC 5.4.3.8). Catalysed by glutamate-1-semialdehyde 2,1-aminomutase: BTO20_05225.
3. 5-Aminolevulinate => Porphobilinogen. 2 5-Aminolevulinate <=> Porphobilinogen + 2 H2O (R00036, EC 4.2.1.24). Catalysed by porphobilinogen synthase: BTO20_05085.
4. Porphobilinogen => Hydroxymethylbilane. 4 Porphobilinogen + H2O <=> Hydroxymethylbilane + 4 Ammonia (R00084, EC 2.5.1.61). Catalysed by hydroxymethylbilane synthase: BTO20_05075.
5. Hydroxymethylbilane => Uroporphyrinogen III. Hydroxymethylbilane <=> Uroporphyrinogen III + H2O (R03165, EC 4.2.1.75). Catalysed by uroporphyrinogen-III synthase: BTO20_34145, BTO20_34305; uroporphyrinogen III methyltransferase / synthase: BTO20_05080.
6. Uroporphyrinogen III => Coproporphyrinogen III. Uroporphyrinogen III <=> Coproporphyrinogen III + 4 CO2 (R03197, EC 4.1.1.37). Catalysed by uroporphyrinogen decarboxylase: BTO20_21230.
7. Coproporphyrinogen III => Coproporphyrin III. Coproporphyrinogen III + 3 Oxygen <=> Coproporphyrin III + 3 Hydrogen peroxide (R04178, EC 1.3.3.15). Catalysed by protoporphyrinogen/coproporphyrinogen III oxidase: BTO20_34475, BTO20_21225.
8. Coproporphyrin III => Fe-coproporphyrin III. Fe-coproporphyrin III + 2 H+ <=> Coproporphyrin III + Fe2+ (R11329, EC 4.99.1.9). Catalysed by protoporphyrin/coproporphyrin ferrochelatase: BTO20_18310.
9. Fe-coproporphyrin III => Heme. Fe-coproporphyrin III + 2 Hydrogen peroxide <=> Heme + 2 CO2 + 4 H2O (R11522, EC 1.3.98.5). Catalysed by hydrogen peroxide-dependent heme synthase: BTO20_21220.

[Siroheme biosynthesis, glutamyl-tRNA => siroheme (module M00846, complete in this genome)]
1. L-Glutamyl-tRNA(Glu) => (S)-4-Amino-5-oxopentanoate. Reaction R04109 (BTO20_05070), as in step 1 of module M00926.
2. (S)-4-Amino-5-oxopentanoate => 5-Aminolevulinate. Reaction R02272 (BTO20_05225), as in step 2 of module M00926.
3. 5-Aminolevulinate => Porphobilinogen. Reaction R00036 (BTO20_05085), as in step 3 of module M00926.
4. Porphobilinogen => Hydroxymethylbilane. Reaction R00084 (BTO20_05075), as in step 4 of module M00926.
5. Hydroxymethylbilane => Uroporphyrinogen III. Reaction R03165 (BTO20_34145, BTO20_34305, BTO20_05080), as in step 5 of module M00926.
6. Uroporphyrinogen III => Precorrin 2. 2 S-Adenosyl-L-methionine + Uroporphyrinogen III <=> 2 S-Adenosyl-L-homocysteine + Precorrin 2 (R03194, EC 2.1.1.107). Catalysed by uroporphyrin-III C-methyltransferase / precorrin-2 dehydrogenase / sirohydrochlorin ferrochelatase: BTO20_22560; uroporphyrinogen III methyltransferase / synthase: BTO20_05080.
7. Precorrin 2 => Sirohydrochlorin. Precorrin 2 + NAD+ <=> Sirohydrochlorin + NADH + H+ (R03947, EC 1.3.1.76). Catalysed by uroporphyrin-III C-methyltransferase / precorrin-2 dehydrogenase / sirohydrochlorin ferrochelatase: BTO20_22560.
8. Sirohydrochlorin => Siroheme. Siroheme + 2 H+ <=> Fe2+ + Sirohydrochlorin (R02864, EC 4.99.1.4). Catalysed by uroporphyrin-III C-methyltransferase / precorrin-2 dehydrogenase / sirohydrochlorin ferrochelatase: BTO20_22560.

[Cobalamin biosynthesis, aerobic, uroporphyrinogen III => precorrin 2 => cobyrinate a,c-diamide (module M00925, partly present)]
1. Uroporphyrinogen III => Precorrin 2. Reaction R03194 (BTO20_22560, BTO20_05080), as in step 6 of module M00846.
2. Precorrin 2 => Precorrin 3A. S-Adenosyl-L-methionine + Precorrin 2 <=> S-Adenosyl-L-homocysteine + Precorrin 3A + H+ (R03948, EC 2.1.1.130). Catalysed by precorrin-2 C20-methyltransferase / precorrin-3B C17-methyltransferase: BTO20_14155.
3. Precorrin 3A => Precorrin 3B. Precorrin 3A + Oxygen + NADH + H+ <=> Precorrin 3B + NAD+ + H2O (R05217, EC 1.14.13.83). Catalysed by precorrin-3B synthase: BTO20_14165.
4. Precorrin 3B => Precorrin 4. S-Adenosyl-L-methionine + Precorrin 3B <=> S-Adenosyl-L-homocysteine + Precorrin 4 (R05180, EC 2.1.1.131). Catalysed by precorrin-2 C20-methyltransferase / precorrin-3B C17-methyltransferase: BTO20_14155.
5. Precorrin 4 => Precorrin 5. S-Adenosyl-L-methionine + Precorrin 4 <=> S-Adenosyl-L-homocysteine + Precorrin 5 (R05181, EC 2.1.1.133). Catalysed by precorrin-4/cobalt-precorrin-4 C11-methyltransferase: BTO20_14130.
6. Precorrin 5 => Precorrin 6X. Precorrin 6X + Acetate + S-Adenosyl-L-homocysteine <=> Precorrin 5 + S-Adenosyl-L-methionine + H2O (R05219, EC 2.1.1.152). Catalysed by precorrin-6A synthase: BTO20_29060.
7. Precorrin 6X => Precorrin 6Y. Precorrin 6Y + NADP+ <=> Precorrin 6X + NADPH + H+ (R05150, EC 1.3.1.54). Catalysed by precorrin-6A/cobalt-precorrin-6A reductase: BTO20_14135.
8. Precorrin 6Y => Precorrin 8X. 2 S-Adenosyl-L-methionine + Precorrin 6Y <=> 2 S-Adenosyl-L-homocysteine + Precorrin 8X + CO2 (R05149, EC 2.1.1.132). Catalysed by precorrin-6B C5,15-methyltransferase / cobalt-precorrin-6B C5,C15-methyltransferase: BTO20_14125.
9. Precorrin 8X <=> Hydrogenobyrinate (R05177, EC 5.4.99.61). Catalysed by precorrin-8X/cobalt-precorrin-8 methylmutase: BTO20_14160.
10. Hydrogenobyrinate => Hydrogenobyrinate a,c diamide. Hydrogenobyrinate + 2 L-Glutamine + 2 ATP + 2 H2O <=> Hydrogenobyrinate a,c diamide + 2 Orthophosphate + 2 L-Glutamate + 2 ADP (R05224, EC 6.3.5.9). Catalysed by cobyrinic acid a,c-diamide synthase: BTO20_22565.
11. Hydrogenobyrinate a,c diamide => Cob(II)yrinate a,c diamide. Hydrogenobyrinate a,c diamide + Cobalt ion + ATP + H2O <=> Cob(II)yrinate a,c diamide + Orthophosphate + ADP + H+ (R05227, EC 6.6.1.2). Catalysed by cobaltochelatase CobN: BTO20_14200.

[Heme biosynthesis, plants and bacteria, glutamate => heme (module M00121, partly present)]
1. L-Glutamate => L-Glutamyl-tRNA(Glu). tRNA(Glu) + L-Glutamate + ATP <=> L-Glutamyl-tRNA(Glu) + Diphosphate + AMP (R05578, EC 6.1.1.17). Catalysed by glutamyl-tRNA synthetase: BTO20_23430, BTO20_02890.
2. L-Glutamyl-tRNA(Glu) => (S)-4-Amino-5-oxopentanoate. Reaction R04109 (BTO20_05070), as in step 1 of module M00926.
3. (S)-4-Amino-5-oxopentanoate => 5-Aminolevulinate. Reaction R02272 (BTO20_05225), as in step 2 of module M00926.
4. 5-Aminolevulinate => Porphobilinogen. Reaction R00036 (BTO20_05085), as in step 3 of module M00926.
5. Porphobilinogen => Hydroxymethylbilane. Reaction R00084 (BTO20_05075), as in step 4 of module M00926.
6. Hydroxymethylbilane => Uroporphyrinogen III. Reaction R03165 (BTO20_34145, BTO20_34305, BTO20_05080), as in step 5 of module M00926.
7. Uroporphyrinogen III => Coproporphyrinogen III. Reaction R03197 (BTO20_21230), as in step 6 of module M00926.
8. Coproporphyrinogen III => Protoporphyrinogen IX. Reaction R03220 or R06895. No gene is listed for this step.
9. Protoporphyrinogen IX => Protoporphyrin. Protoporphyrinogen IX + 3 Oxygen <=> Protoporphyrin + 3 Hydrogen peroxide (R03222, EC 1.3.3.4). Catalysed by protoporphyrinogen/coproporphyrinogen III oxidase: BTO20_34475, BTO20_21225.
10. Protoporphyrin => Heme. Protoporphyrin + Fe2+ <=> Heme + 2 H+ (R00310, EC 4.98.1.1). Catalysed by protoporphyrin/coproporphyrin ferrochelatase: BTO20_18310.

[Further reactions]
Cobalt-sirohydrochlorin => Cobalt-factor III. Cobalt-sirohydrochlorin + S-Adenosyl-L-methionine <=> Cobalt-factor III + S-Adenosyl-L-homocysteine (R05808, EC 2.1.1.151). Catalysed by precorrin-2 C20-methyltransferase / precorrin-3B C17-methyltransferase: BTO20_14155.
Cobalt-precorrin 4 => Cobalt-precorrin 5A. Cobalt-precorrin 4 + S-Adenosyl-L-methionine <=> Cobalt-precorrin 5A + S-Adenosyl-L-homocysteine (R05810, EC 2.1.1.271). Catalysed by precorrin-4/cobalt-precorrin-4 C11-methyltransferase: BTO20_14130.
Cobalt-precorrin 6 => Cobalt-dihydro-precorrin 6. Cobalt-precorrin 6 + NADH + H+ <=> Cobalt-dihydro-precorrin 6 + NAD+ (R05812, EC 1.3.1.106). Catalysed by precorrin-6A/cobalt-precorrin-6A reductase: BTO20_14135.
Cobalt-dihydro-precorrin 6 => Cobalt-precorrin 7. Cobalt-dihydro-precorrin 6 + S-Adenosyl-L-methionine <=> Cobalt-precorrin 7 + S-Adenosyl-L-homocysteine + CO2 (R07774, EC 2.1.1.196). Catalysed by precorrin-6B C5,15-methyltransferase / cobalt-precorrin-6B C5,C15-methyltransferase: BTO20_14125.
Cobalt-precorrin 7 => Cobalt-precorrin 8. Cobalt-precorrin 7 + S-Adenosyl-L-methionine <=> Cobalt-precorrin 8 + S-Adenosyl-L-homocysteine (R07775, EC 2.1.1.289). Catalysed by precorrin-6B C5,15-methyltransferase / cobalt-precorrin-6B C5,C15-methyltransferase: BTO20_14125.
Cobalt-precorrin 8 <=> Cobyrinate (R05814, EC 5.4.99.60). Catalysed by precorrin-8X/cobalt-precorrin-8 methylmutase: BTO20_14160.
Cobyrinate => Cob(II)yrinate a,c diamide. Cobyrinate + 2 L-Glutamine + 2 ATP + 2 H2O <=> Cob(II)yrinate a,c diamide + 2 L-Glutamate + 2 ADP + 2 Orthophosphate (R05815, EC 6.3.5.11). Catalysed by cobyrinic acid a,c-diamide synthase: BTO20_22565.
Cob(I)yrinate a,c diamide => Adenosyl cobyrinate a,c diamide. Cob(I)yrinate a,c diamide + ATP <=> Adenosyl cobyrinate a,c diamide + Triphosphate (R05220, EC 2.5.1.17). Catalysed by cob(I)alamin adenosyltransferase: BTO20_09895; cob(I)alamin adenosyltransferase: BTO20_22570.
Uroporphyrinogen I => Coproporphyrinogen I. Uroporphyrinogen I <=> Coproporphyrinogen I + 4 CO2 (R04972, EC 4.1.1.37). Catalysed by uroporphyrinogen decarboxylase: BTO20_21230.
Protoporphyrin => Magnesium protoporphyrin. ATP + Protoporphyrin + Magnesium cation + H2O <=> ADP + Orthophosphate + Magnesium protoporphyrin + 2 H+ (R03877, EC 6.6.1.1). Catalysed by magnesium chelatase subunit D: BTO20_22575; magnesium chelatase subunit I: BTO20_28865.
Fe2+ => Fe3+. Oxygen + 4 Fe2+ + 4 H+ <=> 4 Fe3+ + 2 H2O (R00078, EC 1.16.3.1). Catalysed by bacterioferritin: BTO20_26370, BTO20_16055; bacterioferritin B: BTO20_02125; multicopper oxidase: BTO20_20740.
Biliverdin => Bilirubin. Bilirubin + Oxidised coenzyme F420-(gamma-Glu)n <=> Biliverdin + Reduced coenzyme F420-(gamma-Glu)n (R12481, EC 1.3.98.-). Catalysed by F420H(2)-dependent biliverdin reductase: BTO20_14115.
Heme => Heme O. Heme + H2O + trans,trans-Farnesyl diphosphate <=> Heme O + Diphosphate (R07411, EC 2.5.1.141). Catalysed by heme o synthase: BTO20_18475.
Heme O => Heme A. Heme O + H2O + 2 Acceptor <=> Heme A + 2 Reduced acceptor (R07412, EC 1.17.99.9). Catalysed by heme a synthase: BTO20_18455.
Heme => Biliverdin + Fe2+. Heme + 6 Reduced ferredoxin + 3 Oxygen + 6 H+ <=> Biliverdin + Fe2+ + CO + 6 Oxidized ferredoxin + 3 H2O (R11579, EC 1.14.15.20). Catalysed by heme oxygenase (biliverdin-producing, ferredoxin): BTO20_21115.
Heme => Biliverdin-IX-delta + Fe2+. Heme + 3 Reduced acceptor + 3 Oxygen <=> Biliverdin-IX-delta + CO + Fe2+ + 3 Acceptor + 3 H2O (R11816, EC 1.14.99.58). Catalysed by heme oxygenase (biliverdin-IX-beta and delta-forming): BTO20_01745.
Heme => Biliverdin-IX-beta + Fe2+. Heme + 3 Reduced acceptor + 3 Oxygen <=> Biliverdin-IX-beta + CO + Fe2+ + 3 Acceptor + 3 H2O (R11817, EC 1.14.99.58). Catalysed by heme oxygenase (biliverdin-IX-beta and delta-forming): BTO20_01745.
Cob(I)alamin => Cobamide coenzyme. ATP + Cob(I)alamin <=> Triphosphate + Cobamide coenzyme (R01492, EC 2.5.1.17). Catalysed by cob(I)alamin adenosyltransferase: BTO20_09895; cob(I)alamin adenosyltransferase: BTO20_22570.
Cobinamide => Adenosyl cobinamide. ATP + Cobinamide <=> Triphosphate + Adenosyl cobinamide (R07268, EC 2.5.1.17). Catalysed by cob(I)alamin adenosyltransferase: BTO20_09895; cob(I)alamin adenosyltransferase: BTO20_22570.

[Modules complete in this genome]
Cobalamin biosynthesis, cobyrinate a,c-diamide => cobalamin (M00122)
Siroheme biosynthesis, glutamyl-tRNA => siroheme (M00846)
Heme biosynthesis, bacteria, glutamyl-tRNA => coproporphyrin III => heme (M00926)
